L-methionine biosynthesis via salvage pathway in Platysternon megacephalum

Class: Amino-acid biosynthesis. Proteins placed by automatic annotation (unreviewed entries).

Sub-pathway: S-methyl-5-thio-alpha-D-ribose 1-phosphate from S-methyl-5'-thioadenosine (phosphorylase route)
Step 1 of 1: S-methyl-5'-thioadenosine phosphorylase (EC 2.4.2.28). Genes: MTAP (DR999_PMT06528, A0A4D9EQC0)
  S-methyl-5'-thioadenosine + phosphate = 5-(methylsulfanyl)-alpha-D-ribose 1-phosphate + adenine [RHEA:11852]

Sub-pathway: L-methionine from S-methyl-5-thio-alpha-D-ribose 1-phosphate
Step 1 of 6: S-methyl-5-thioribose-1-phosphate isomerase (EC 5.3.1.23). Genes: MRI1 (DR999_PMT16414, A0A4D9DXL5)
  5-(methylsulfanyl)-alpha-D-ribose 1-phosphate = 5-(methylsulfanyl)-D-ribulose 1-phosphate [RHEA:19989]
Step 2 of 6: methylthioribulose 1-phosphate dehydratase (EC 4.2.1.109). Genes: APIP (DR999_PMT05278, A0A4D9EMB5)
  5-(methylsulfanyl)-D-ribulose 1-phosphate = 5-methylsulfanyl-2,3-dioxopentyl phosphate + H2O [RHEA:15549]
Step 3 of 6: acireductone synthase (EC 3.1.3.77). Genes: ENOPH1 (DR999_PMT14801, A0A4D9E0U4)
  5-methylsulfanyl-2,3-dioxopentyl phosphate + H2O = 1,2-dihydroxy-5-(methylsulfanyl)pent-1-en-3-one + phosphate [RHEA:21700]
Step 5 of 6: acireductone dioxygenase (Fe(2+)-requiring) (EC 1.13.11.54); acireductone dioxygenase (Ni(2+)-requiring) (EC 1.13.11.53). Genes: ADI1 (DR999_PMT02253, A0A4D9F0Q0)
  1,2-dihydroxy-5-(methylsulfanyl)pent-1-en-3-one + O2 = 4-methylsulfanyl-2-oxobutanoate + formate + 2 H(+) [RHEA:24504]
  1,2-dihydroxy-5-(methylsulfanyl)pent-1-en-3-one + O2 = 3-(methylsulfanyl)propanoate + CO + formate + 2 H(+) [RHEA:14161]
